Spermidine biosynthesis in Bacillus methanolicus PB1

Class: Amine and polyamine biosynthesis. Proteins placed by automatic annotation (unreviewed entries).

Sub-pathway: spermidine from putrescine
Step 1 of 1: spermidine synthase (EC 2.5.1.16). Genes: speE (PB1_07897, I3E196)
  S-adenosyl 3-(methylsulfanyl)propylamine + putrescine = S-methyl-5'-thioadenosine + spermidine + H(+) [RHEA:12721]
